Pathway: Ubiquinone and other terpenoid-quinone biosynthesis - Hydrocurvibacter sulfurireducens
KEGG pathway hsj00130
Organism: Hydrocurvibacter sulfurireducens (Prokaryotes > Bacteria > Campylobacterota > Hydrocurvibacte)
Derived from the reference map by orthology, which does not show that the pathway is active here.
Only part of this genome's gene assignments is listed here.
Class: Metabolism > Metabolism of cofactors and vitamins

Reactions:
  4-Hydroxybenzoate + all-trans-Polyprenyl diphosphate => 4-Hydroxy-3-polyprenylbenzoate. all-trans-Polyprenyl diphosphate + 4-Hydroxybenzoate <=> 4-Hydroxy-3-polyprenylbenzoate + Diphosphate (R05000, EC 2.5.1.39). Catalysed by 4-hydroxybenzoate polyprenyltransferase: mqnP (WCY03_02030).
  3-[(1-Carboxyvinyl)oxy]benzoate => 6-Amino-6-deoxyfutalosine. S-Adenosyl-L-methionine + 3-[(1-Carboxyvinyl)oxy]benzoate + H2O <=> 6-Amino-6-deoxyfutalosine + L-Methionine + HCO3- (R10667, EC 2.5.1.120). Catalysed by aminodeoxyfutalosine synthase: mqnE (WCY03_03710).
